EIF5A hypusination in Falco tinnunculus

Class: Protein modification. Proteins placed by automatic annotation (unreviewed entries).

Member: deoxyhypusine monooxygenase (EC 1.14.99.29). Genes: DOHH (A0A8C4UWA8)
  [eIF5A protein]-deoxyhypusine + AH2 + O2 = [eIF5A protein]-hypusine + A + H2O [RHEA:14101]
